Pathway: Methane metabolism - Acetoanaerobium noterae
KEGG pathway anot00680
Organism: Acetoanaerobium noterae (Prokaryotes > Bacteria > Clostridia > Acetoanaerobium)
Genes are placed on KEGG's reference pathway by orthology. The organism may not use every step.
Only part of this genome's gene assignments is listed here.
Class: Metabolism > Energy metabolism

[Reactions]
- Acetate <=> Acetyl phosphate. ATP + Acetate <=> ADP + Acetyl phosphate (R00315, EC 2.7.2.1). Catalysed by acetate kinase: ackA (ANDSL2_13240).
- Acetyl-CoA => 5-Methyl-5,6,7,8-tetrahydromethanopterin. Acetyl-CoA + 5,6,7,8-Tetrahydromethanopterin <=> CoA + 5-Methyl-5,6,7,8-tetrahydromethanopterin + CO (R09096). Catalysed by acetyl-CoA decarbonylase/synthase, CODH/ACS complex subunit delta: acsD (ANDSL2_11630).
- D-Fructose 1,6-bisphosphate => D-Fructose 6-phosphate. D-Fructose 1,6-bisphosphate + H2O <=> D-Fructose 6-phosphate + Orthophosphate (R00762, EC 3.1.3.11). Catalysed by fructose-1,6-bisphosphatase II: glpX_1 (ANDSL2_20820), glpX_2 (ANDSL2_20830).
- D-Fructose 6-phosphate => D-Fructose 1,6-bisphosphate. ATP + D-Fructose 6-phosphate <=> ADP + D-Fructose 1,6-bisphosphate (R00756, EC 2.7.1.11). Catalysed by 6-phosphofructokinase 1: pfkA (ANDSL2_16200); ATP-dependent phosphofructokinase / diphosphate-dependent phosphofructokinase: pfp (ANDSL2_09210).
- CO2 <=> CO. CO + H2O + 2 Oxidized ferredoxin <=> CO2 + 2 Reduced ferredoxin + 2 H+ (R07157, EC 1.2.7.4). Catalysed by anaerobic carbon-monoxide dehydrogenase catalytic subunit: acsA (ANDSL2_11550).
- CO => Acetyl-CoA. Acetyl-CoA + Tetrahydrosarcinapterin <=> CoA + 5-Methyl-H4SPT + CO (R10219). Catalysed by acetyl-CoA decarbonylase/synthase, CODH/ACS complex subunit delta: acsD.
